Glycine biosynthesis in Wenyingzhuangia marina

Class: Amino-acid biosynthesis. Proteins placed by automatic annotation (unreviewed entries).

Sub-pathway: glycine from L-serine
Step 1 of 1: glycine hydroxymethyltransferase (EC 2.1.2.1). Genes: glyA (SAMN05444281_1368, A0A1M5UN94)
  (6R)-5,10-methylene-5,6,7,8-tetrahydrofolate + glycine + H2O = (6S)-5,6,7,8-tetrahydrofolate + L-serine [RHEA:15481]
